EMBL GEMs Marinobacter subterrani JG233: Nucleotide Salvage Pathway
Organism: Marinobacter subterrani JG233
82 reactions and 51 genes.
The model file names no subsystems; reactions are grouped by the subsystem or pathway that their identifiers have in BiGG, VMH, KEGG or MetaCyc, so a group may be only a fragment of its pathway.

reaction | equation | compartment | EC | gene rule | PMID
ADK1: Adenylate kinase | AMP + ATP <=> 2 ADP | cytosol | 2.7.4.3 | WP_048495294.1 | -
ADK3: Adentylate kinase (GTP) | AMP + GTP <=> ADP + GDP | cytosol | 2.7.4.4 | WP_048495294.1 | -
ADNCYC: Adenylate cyclase | ATP => CAMP + Diphosphate | cytosol | 4.6.1.1 | WP_048494427.1 or WP_048497630.1 | -
PDE1: 3',5'-cyclic-nucleotide phosphodiesterase | CAMP + H2O => AMP + H+ | cytosol | 3.1.4.53 | WP_048497215.1 or WP_048498045.1 or WP_082146450.1 | -
ADPT: Adenine phosphoribosyltransferase | Adenine + 5-Phospho-alpha-D-ribose 1-diphosphate => AMP + Diphosphate | cytosol | 2.4.2.8 | WP_048495823.1 | -
AP4AS: Ap4A synthetase | 2 ATP + H+ => P1,P4-Bis(5'-adenosyl) tetraphosphate + Diphosphate | cytosol | 2.7.7 | WP_048495322.1 | -
AP4AH: Ap4A hydrolase | P1,P4-Bis(5'-adenosyl) tetraphosphate + H2O => 2 ADP + 2 H+ | cytosol | 3.6.1.41 | WP_048496507.1 | -
ATPHs: ATP amine hydrolysis (spontaneous) | ATP + H+ + H2O => ITP + Ammonium | cytosol | 3.5.4.18 | none (spontaneous) | -
ADK4: Adentylate kinase (ITP) | AMP + ITP <=> ADP + IDP | cytosol | - | WP_048495294.1 | -
NTP10: Nucleoside-triphosphatase (ITP) | H2O + ITP => H+ + IDP + Phosphate | cytosol | 3.6.1.5 | WP_048495789.1 | -
NTPP9: Nucleoside triphosphate pyrophosphorylase (itp) | H2O + ITP => H+ + IMP + Diphosphate | cytosol | 3.6.1.8 | WP_048497657.1 | -
NTD11: 5'-nucleotidase (IMP) | H2O + IMP => Inosine + Phosphate | cytosol | 3.1.3.5 | WP_048494223.1 or WP_048494615.1 | -
PUNP5: Purine-nucleoside phosphorylase (Inosine) | Inosine + Phosphate <=> Hypoxanthine + Alpha-D-Ribose 1-phosphate | cytosol | 2.4.2.15 | - | -
HXAND: Hypoxanthine dehydrogenase | H2O + Hypoxanthine + NAD+ => H+ + NADH + Xanthine | cytosol | 1.17.1.4 | WP_048496898.1 | -
XAND: Xanthine dehydrogenase | H2O + NAD+ + Xanthine => H+ + NADH + Urate | cytosol | 1.17.1.4 | WP_048496898.1 | -
HXPRT: Hypoxanthine phosphoribosyltransferase (Hypoxanthine) | Hypoxanthine + 5-Phospho-alpha-D-ribose 1-diphosphate => IMP + Diphosphate | cytosol | 2.4.2.8 | WP_048496577.1 | -
PUNP6: Purine-nucleoside phosphorylase (Deoxyinosine) | Deoxyinosine + Phosphate <=> 2-Deoxy-D-ribose 1-phosphate + Hypoxanthine | cytosol | 2.4.2.4 | - | -
DURIPP: Deoxyuridine phosphorylase | Deoxyuridine + Phosphate <=> 2-Deoxy-D-ribose 1-phosphate + Uracil | cytosol | 2.4.2.4 | - | -
UPPRT: Uracil phosphoribosyltransferase | 5-Phospho-alpha-D-ribose 1-diphosphate + Uracil => Diphosphate + UMP | cytosol | 2.4.2.9 | WP_048495099.1 or WP_048496723.1 | -
NTD2: 5'-nucleotidase (UMP) | H2O + UMP => Phosphate + Uridine | cytosol | 3.1.3.5 | WP_048494223.1 or WP_048494615.1 or WP_048496755.1 | -
UMPK: UMP kinase | ATP + UMP <=> ADP + UDP | cytosol | 2.7.4.4 | WP_048495478.1 or WP_048496913.1 | -
PUNP3: Purine-nucleoside phosphorylase (Guanosine) | Guanosine + Phosphate <=> Guanine + Alpha-D-Ribose 1-phosphate | cytosol | 2.4.2.15 | - | -
GUAPRT: Guanine phosphoribosyltransferase | Guanine + 5-Phospho-alpha-D-ribose 1-diphosphate => GMP + Diphosphate | cytosol | 2.4.2.8 | WP_048496577.1 | -
GK1: Guanylate kinase (GMP:ATP) | ATP + GMP <=> ADP + GDP | cytosol | 2.7.4.8 | WP_048495229.1 or WP_048497676.1 | -
NTD9: 5'-nucleotidase (GMP) | GMP + H2O => Guanosine + Phosphate | cytosol | 3.1.3.5 | WP_048494223.1 or WP_048494615.1 | -
CSND: Cytosine deaminase | Cytosine + H+ + H2O => Ammonium + Uracil | cytosol | 3.5.4.1 | WP_048496974.1 | -
CYTK1: Cytidylate kinase (CMP) | ATP + CMP <=> ADP + CDP | cytosol | 2.7.4.25 | WP_048496913.1 | -
NDPK3: Nucleoside-diphosphate kinase (ATP:CDP) | ATP + CDP <=> ADP + CTP | cytosol | 2.7.4.6 | WP_048494447.1 or WP_048495294.1 | -
NTP5: Nucleoside-triphosphatase (CTP) | CTP + H2O => CDP + H+ + Phosphate | cytosol | 3.6.1.5 | WP_048495789.1 | -
RNDR3: Ribonucleoside-diphosphate reductase (CDP) | CDP + Reduced thioredoxin => DCDP + H2O + Oxidized thioredoxin | cytosol | 1.17.4.1 | WP_048494412.1 or WP_048497614.1 or (WP_048496819.1 and WP_048496820.1) | -
CYTK2: Cytidylate kinase (dCMP) | ATP + DCMP <=> ADP + DCDP | cytosol | 2.7.4.25 | WP_048496913.1 | -
NDPK7: Nucleoside-diphosphate kinase (ATP:dCDP) | ATP + DCDP <=> ADP + DCTP | cytosol | 2.7.4.6 | WP_048494447.1 or WP_048495294.1 | -
DCTPD: DCTP deaminase | DCTP + H+ + H2O => DUTP + Ammonium | cytosol | 3.5.4.13 | WP_008172848.1 | -
DUTPDP: DUTP diphosphatase | DUTP + H2O => DUMP + H+ + Diphosphate | cytosol | 3.6.1.23 | WP_048496544.1 | -
NTD1: 5'-nucleotidase (dUMP) | DUMP + H2O => Deoxyuridine + Phosphate | cytosol | 3.1.3.89 | WP_048494223.1 or WP_048496755.1 or WP_048497314.1 | -
DURIK1: Deoxyuridine kinase (ATP:Deoxyuridine) | ATP + Deoxyuridine => ADP + DUMP + H+ | cytosol | 2.7.1.21 | - | -
TMDS: Thymidylate synthase | DUMP + 5,10-Methylenetetrahydrofolate => 7,8-Dihydrofolate + DTMP | cytosol | 2.1.1.45 | WP_048497923.1 or WP_082146454.1 | -
DTMPK: DTMP kinase | ATP + DTMP <=> ADP + DTDP | cytosol | 2.7.4.9 | WP_048495011.1 | -
NDPK4: Nucleoside-diphosphate kinase (ATP:dTDP) | ATP + DTDP <=> ADP + DTTP | cytosol | 2.7.4.6 | WP_048494447.1 or WP_048495294.1 | -
NTPP7: Nucleoside triphosphate pyrophosphorylase (dttp) | DTTP + H2O => DTMP + H+ + Diphosphate | cytosol | 3.6.1.19 | WP_048495299.1 | -
NTD5: 5'-nucleotidase (dTMP) | DTMP + H2O => Phosphate + Thymidine | cytosol | 3.1.3.89 | WP_048494223.1 or WP_048496755.1 or WP_048497314.1 | -
TMDK1: Thymidine kinase (ATP:thymidine) | ATP + Thymidine => ADP + DTMP + H+ | cytosol | 2.7.1.21 | - | -
NDPK6: Nucleoside-diphosphate kinase (ATP:dUDP) | ATP + DUDP <=> ADP + DUTP | cytosol | 2.7.4.6 | WP_048494447.1 or WP_048495294.1 | -
NTPP3: Nucleoside triphosphate pyrophosphorylase (dctp) | DCTP + H2O => DCMP + H+ + Diphosphate | cytosol | 3.6.1.65 | WP_048495299.1 | -
NTD3: 5'-nucleotidase (dCMP) | DCMP + H2O => Deoxycytidine + Phosphate | cytosol | 3.1.3.89 | WP_048494223.1 or WP_048497314.1 | -
NTPP4: Nucleoside triphosphate pyrophosphorylase (ctp) | CTP + H2O => CMP + H+ + Diphosphate | cytosol | 3.6.1.8 | WP_048495299.1 | -
RNTR3: Ribonucleoside triphosphate reductase  CTP | CTP + Reduced thioredoxin => DCTP + H2O + Oxidized thioredoxin | cytosol | 1.17.4.2 | WP_048496193.1 | -
DGUNC: Diguanylate cyclase | 2 GTP => 2 Diphosphate + Cyclic diguanosine monophosphate | cytosol | - | WP_048494458.1 or WP_048495286.1 or WP_048495670.1 or WP_048496460.1 or WP_048496933.1 or WP_048497246.1 or WP_048497433.1 or WP_048497536.1 or WP_048497905.1 or WP_048497906.1 or WP_082146426.1 | -
GTPHs: GTP amine hydrolysis (spontaneous) | GTP + H+ + H2O => Ammonium + XTP | cytosol | - | none (spontaneous) | -
NTPP11: Nucleoside triphosphate pyrophosphorylase (xtp) | H2O + XTP => H+ + Diphosphate + Xanthosine 5'-phosphate | cytosol | 3.6.1.66 | WP_048497657.1 | -
NTD10: 5'-nucleotidase (XMP) | H2O + Xanthosine 5'-phosphate => Phosphate + Xanthosine | cytosol | 3.1.3.5 | WP_048494223.1 or WP_048494615.1 | -
GUACYC: Guanylate cyclase | GTP => 3',5'-Cyclic GMP + Diphosphate | cytosol | 4.6.1.2 | WP_048494427.1 | -
PDE4: 3',5'-cyclic-nucleotide phosphodiesterase | 3',5'-Cyclic GMP + H2O => GMP + H+ | cytosol | 3.1.4.35 | WP_048497215.1 or WP_048498045.1 or WP_082146450.1 | -
LDGUNPD: Linear diguanylate phosphodiesterase | H2O + 5-Phosphoguanylyl(3->5)guanosine => 2 GMP + H+ | cytosol | - | - | -
NDPK1: Nucleoside-diphosphate kinase (ATP:GDP) | ATP + GDP <=> ADP + GTP | cytosol | 2.7.4.6 | WP_048494447.1 or WP_048495294.1 | -
NDPK2: Nucleoside-diphosphate kinase (ATP:UDP) | ATP + UDP <=> ADP + UTP | cytosol | 2.7.4.6 | WP_048494447.1 or WP_048495294.1 | -
NTPP8: Nucleoside triphosphate pyrophosphorylase (utp) | H2O + UTP => H+ + Diphosphate + UMP | cytosol | 3.6.1.8 | WP_048495299.1 | -
RNTR4: Ribonucleoside triphosphate reductase  UTP | Reduced thioredoxin + UTP => DUTP + H2O + Oxidized thioredoxin | cytosol | 1.17.4.2 | WP_048496193.1 | -
NNATr: Nicotinate-nucleotide adenylyltransferase | ATP + H+ + Nicotinate D-ribonucleotide <=> Deamino-NAD+ + Diphosphate | cytosol | 2.7.7.18 | WP_048497934.1 | -
NTD2pp: 5'-nucleotidase (UMP) | H2O + UMP => Phosphate + Uridine | periplasm | 3.1.3.5 | WP_048494615.1 | -
NTD4: 5'-nucleotidase (CMP) | CMP + H2O => Cytidine + Phosphate | cytosol | 3.1.3.91 | WP_048494223.1 or WP_048494615.1 or WP_048497376.1 | -
NTD7: 5'-nucleotidase (AMP) | AMP + H2O => Adenosine + Phosphate | cytosol | 3.1.3.5 | WP_048494223.1 or WP_048494615.1 or WP_048497376.1 | -
ADNK1: Adenosine kinase | Adenosine + ATP => ADP + AMP + H+ | cytosol | 2.7.1.74 | WP_048495294.1 | -
NTP3: Nucleoside-triphosphatase (GTP) | GTP + H2O => GDP + H+ + Phosphate | cytosol | 3.6.5.6 | WP_048495789.1 | -
NTPP2: Nucleoside triphosphate pyrophosphorylase (gtp) | GTP + H2O => GMP + H+ + Diphosphate | cytosol | 3.6.1.8 | WP_048495299.1 or WP_048497914.1 | -
NTPP6: Nucleoside triphosphate pyrophosphorylase (atp) | ATP + H2O => AMP + H+ + Diphosphate | cytosol | 3.6.1.8 | WP_048495299.1 | -
RNDR1: Ribonucleoside-diphosphate reductase (ADP) | ADP + Reduced thioredoxin => DADP + H2O + Oxidized thioredoxin | cytosol | 1.17.4.1 | WP_048494412.1 or WP_048497614.1 or (WP_048496819.1 and WP_048496820.1) | -
DADK: Deoxyadenylate kinase | ATP + DAMP <=> ADP + DADP | cytosol | 2.7.4.3 | WP_048495294.1 or WP_048496268.1 | -
NDPK8: Nucleoside-diphosphate kinase (ATP:dADP) | ATP + DADP <=> ADP + DATP | cytosol | 2.7.4.6 | WP_048494447.1 or WP_048495294.1 | -
DATPHs: DATP amine hydrolysis (spontaneous) | DATP + H+ + H2O => DITP + Ammonium | cytosol | - | none (spontaneous) | -
NTPP10: Nucleoside triphosphate pyrophosphorylase (ditp) | DITP + H2O => DIMP + H+ + Diphosphate | cytosol | 3.6.1.66 | WP_048497657.1 | -
NTD12: 5'-nucleotidase (dIMP) | DIMP + H2O => Deoxyinosine + Phosphate | cytosol | - | WP_048494223.1 or WP_048497314.1 | -
NTPP5: Nucleoside triphosphate pyrophosphorylase (datp) | DATP + H2O => DAMP + H+ + Diphosphate | cytosol | 3.6.1.19 | WP_048495299.1 | -
NTD6: 5'-nucleotidase (dAMP) | DAMP + H2O => Deoxyadenosine + Phosphate | cytosol | 3.1.3.89 | WP_048494223.1 or WP_048497314.1 | -
RNDR2: Ribonucleoside-diphosphate reductase (GDP) | GDP + Reduced thioredoxin => DGDP + H2O + Oxidized thioredoxin | cytosol | 1.17.4.1 | WP_048494412.1 or WP_048497614.1 or (WP_048496819.1 and WP_048496820.1) | -
DGK1: Deoxyguanylate kinase (dGMP:ATP) | ATP + DGMP <=> ADP + DGDP | cytosol | 2.7.4.8 | WP_048495229.1 or WP_048497676.1 | -
NDPK5: Nucleoside-diphosphate kinase (ATP:dGDP) | ATP + DGDP <=> ADP + DGTP | cytosol | 2.7.4.6 | WP_048494447.1 or WP_048495294.1 | -
NTPP1: Nucleoside triphosphate pyrophosphorylase (dgtp) | DGTP + H2O => DGMP + H+ + Diphosphate | cytosol | 3.6.1.19 | WP_048495299.1 or WP_048497914.1 | -
NTD8: 5'-nucleotidase (dGMP) | DGMP + H2O => Deoxyguanosine + Phosphate | cytosol | 3.1.3.89 | WP_048494223.1 or WP_048497314.1 | -
RNDR4: Ribonucleoside-diphosphate reductase (UDP) | Reduced thioredoxin + UDP => DUDP + H2O + Oxidized thioredoxin | cytosol | 1.17.4.1 | WP_048494412.1 or WP_048497614.1 or (WP_048496819.1 and WP_048496820.1) | -
RNTR1: Ribonucleoside triphosphate reductase  ATP | ATP + Reduced thioredoxin => DATP + H2O + Oxidized thioredoxin | cytosol | 1.17.4.2 | WP_048496193.1 | -
RNTR2: Ribonucleoside triphosphate reductase  GTP | GTP + Reduced thioredoxin => DGTP + H2O + Oxidized thioredoxin | cytosol | 1.17.4.2 | WP_048496193.1 | -